One subsystem of EMBL GEMs Helicobacter muridarum ST1, a genome-scale metabolic model of Helicobacter muridarum ST1: 12 reactions and 7 genes.
The model file names no subsystems; reactions are grouped by the subsystem or pathway that their identifiers have in BiGG, VMH, KEGG or MetaCyc, so a group may be only a fragment of its pathway.

1. Calcium / sodium antiporter (1:1)
   Calcium [cytosol] + Sodium [periplasm] ⇌ Sodium [cytosol] + Calcium [periplasm]

2. Cadmium (+2) transport in via permease (no H+)
   Cadmium [periplasm] → Cadmium [cytosol]

3. Chloride transport out via proton antiport (2:1) (periplasm)
   H+ [cytosol] + 2 Chloride [periplasm] → 2 Chloride [cytosol] + H+ [periplasm]

4. Cobalt transport in via permease (no H+)
   Co2+ [periplasm] → Co2+ [cytosol]

5. Copper transport in via permease (no H+)
   Cu2+ [periplasm] → Cu2+ [cytosol]

6. Potassium transport out via proton antiport (periplasm)
   Potassium [cytosol] + H+ [periplasm] → H+ [cytosol] + Potassium [periplasm]
   Genes: WP_034559168.1

7. Magnesium (Mg+2) ABC transporter (ubtake, periplasm), EC 3.6.3.2
   ATP [cytosol] + H2O [cytosol] + Magnesium [periplasm] → ADP [cytosol] + H+ [cytosol] + Magnesium [cytosol] + Phosphate [cytosol]

8. Ammonia reversible transport (periplasm)
   Ammonium [periplasm] ⇌ Ammonium [cytosol]
   Genes: none (spontaneous)

9. Nickel transport via ABC system (uptake, periplasm), EC 3.6.3.24
   ATP [cytosol] + H2O [cytosol] + Nickel [periplasm] → ADP [cytosol] + H+ [cytosol] + Nickel [cytosol] + Phosphate [cytosol]
   Genes: WP_034556705.1 and WP_034557011.1 and WP_034557343.1 and WP_052089484.1 and WP_081955514.1

10. Phosphate reversible transport via symport (periplasm)
   H+ [periplasm] + Phosphate [periplasm] ⇌ H+ [cytosol] + Phosphate [cytosol]

11. Sulfate transport in via proton symport (periplasm to cytoplasm)
   H+ [periplasm] + Sulfate [periplasm] → H+ [cytosol] + Sulfate [cytosol]

12. Zinc (Zn+2) ABC transporter, efflux (periplasm), EC 3.6.3.5
   ATP [cytosol] + H2O [cytosol] + Zinc [cytosol] → ADP [cytosol] + H+ [cytosol] + Phosphate [cytosol] + Zinc [periplasm]
   Genes: WP_034558564.1

Genes: WP_034559168.1, WP_034556705.1, WP_034557011.1, WP_034557343.1, WP_052089484.1, WP_081955514.1, WP_034558564.1

Subsystem: Inorganic Ion Transport and Metabolism